EMBL GEMs Carnobacterium mobile DSM 4848 MT37L, a genome-scale metabolic model of Carnobacterium mobile DSM 4848 MT37L: subsystems with one or two reactions
The model file names no subsystems; reactions are grouped by the subsystem or pathway that their identifiers have in BiGG, VMH, KEGG or MetaCyc, so a group may be only a fragment of its pathway.

Benzoate degradation
- CoA + 3-Oxoadipyl-CoA => Acetyl-CoA + Succinyl-CoA in the cytosol. 3-oxoadipyl-CoA thiolase (EC 2.3.1.174), encoded by WP_035031742.1.

Urea cycle and metabolism of amino groups
- 4-Aminobutanal + H2O + NADP+ => 4-Aminobutanoate + 2 H+ + NADPH in the cytosol. 4-Aminobutyraldehyde:NAD+ oxidoreductase (EC 1.2.1.3), no gene assigned.

Carbohydrate Metabolism
- (S)-2-Acetolactate + H+ => CO2 + R Acetoin in the cytosol. Acetolactate decarboxylase (EC 4.1.1.5), encoded by WP_035032968.1.

Vitamins & Cofactor Biosynthesis
- Acyl carrier protein + H2O => Apoprotein + H+ + Pantetheine 4'-phosphate in the cytosol. [acyl-carrier-protein] phosphodiesterase (EC 3.1.4.14), encoded by WP_035032323.1.

Alternate Carbon, Butanediol Metabolism
- CoA + NAD+ + R Acetoin => Acetaldehyde + Acetyl-CoA + H+ + NADH in the cytosol. Acetoin dehydrogenase, no gene assigned.

Pyruvate Met
- Acetyl phosphate + H2O => Acetate + H+ + Phosphate in the cytosol. Acylphosphatase (2) (EC 3.6.1.7), encoded by WP_035029211.1.

Nucleotides
- DAMP + DATP <=> 2 DADP in the cytosol. Adenylate kinase (d form), encoded by WP_035031156.1.

IMP Biosynthesis
- 5-amino-1-(5-phospho-D-ribosyl)imidazole + CO2 <=> 5-amino-1-(5-phospho-D-ribosyl)imidazole-4-carboxylate + H+ in the cytosol. Phosphoribosylaminoimidazole carboxylase (EC 4.1.1.21), no gene assigned.

Stickland Reaction
- 2-Oxoglutarate + D-Alanine <=> D-Glutamate + Pyruvate in the cytosol. D-alanine transaminase (EC 2.6.1.21), encoded by WP_035029100.1.

Glycerolipid metabolism
- D-Glyceraldehyde + H+ + NADPH => Glycerol + NADP+ in the cytosol. Alcohol dehydrogenase  glycerol  NADP (EC 1.1.1.72), encoded by WP_035031344.1.
- ATP + Dihydroxyacetone => ADP + Dihydroxyacetone phosphate + H+ in the cytosol. Dihydroxyacetone kinase (EC 2.7.1.29), encoded by WP_035030734.1.

beta-Alanine metabolism
- Beta-Alanine + Pyruvate <=> L-Alanine + Malonate semialdehyde in the cytosol. B alanine pyruvate aminotransferase (EC 2.6.1.18), no gene assigned.

ARG transport
- Ornithine [cytosol] + L-Arginine [extracellular space] <=> L-Arginine [cytosol] + Ornithine [extracellular space]. Arginine/ornithine antiporter, encoded by WP_035027497.1.

Cellulose Metabolism
- Phosphate + Cellobiose <=> D-Glucose 1-phosphate + D-Glucose in the cytosol. Cellobiose phosphorylase (EC 2.4.1.20), no gene assigned.

Alternate Carbon and Nitrogen source, Amines and Polyamines Metabolism
- H2O + Choline sulfate => Choline + H+ + Sulfate in the cytosol. CHOLINE-SULFATASE-RXN (EC 3.1.6.6), no gene assigned.

Secondary transporters
- H+ [extracellular space] + Chorismate [extracellular space] <=> Chorismate [cytosol] + H+ [cytosol]. Chorismate transport inout via proton symport, no gene assigned.
- 2-Dehydro-3-deoxy-D-gluconate [extracellular space] + H+ [extracellular space] <=> 2-Dehydro-3-deoxy-D-gluconate [cytosol] + H+ [cytosol]. 2-dehydro-3-deoxy-D-gluconate transport via proton symport, reversible, no gene assigned.

Membrane bioenergetics
- 2 H+ [cytosol] + 0.5 O2 [cytosol] + Menaquinol 7 [cytosol] => H2O [cytosol] + 2 H+ [extracellular space] + Menaquinone 7 [cytosol]. Menaquinol oxidase  71 protons, encoded by WP_035031771.1 and WP_035033166.1.
- H+ + NADH + Menaquinone 7 => NAD+ + Menaquinol 7 in the cytosol. NADH dehydrogenase  Menaquinone 7  no proton, encoded by WP_035031040.1 or WP_035031780.1.

Pyrimidine catabolism
- 5,6-dihydrouracil + H2O => H+ + N-Carbamoyl-beta-alanine in the cytosol. Dihydropyrimidinase (5,6-dihydrouracil) (EC 3.5.2.2), no gene assigned.
- 2 H+ + H2O + N-Carbamoyl-beta-alanine => Beta-Alanine + CO2 + Ammonium in the cytosol. B-ureidopropionase (EC 3.5.1.6), encoded by WP_035032128.1.

Fatty Acid Degradation
- ATP + CoA + Tetradecanoate (n-C14:0) => AMP + Diphosphate + Tetradecanoyl-CoA (n-C14:0CoA) in the cytosol. Fatty acid  CoA ligase  tetradecanoate, encoded by WP_035028284.1.

Fatty acid synthesis
- 3 H+ + Malonyl-[acyl-carrier protein] + 2 NADPH + Octadecanoyl-ACP (n-C18:0ACP) => Acyl carrier protein + CO2 + H2O + 2 NADP+ + Eicosanoyl-ACP (n-C20:0) in the cytosol. Fatty acid biosynthesis (n-C20:0), no gene assigned.

Fructose and mannose metabolism
- D-Fructose 1-phosphate <=> Dihydroxyacetone phosphate + D-Glyceraldehyde in the cytosol. D Fructose 1 phosphate D glyceraldehyde 3 phosphate lyase (EC 4.1.2.13), encoded by WP_035030273.1.

Energy Metabolism
- 2 Fe3+ [extracellular space] + Ubiquinol [cytosol] => 2 Fe2+ [extracellular space] + 2 H+ [extracellular space] + Ubiquinone [cytosol]. Quinon:iron(III) oxidoreductase, no gene assigned.
- 2 H2 + NADP+ + Ferredoxin (oxidized form 4:2) <=> 3 H+ + NADPH + Ferredoxin (reduced form 4:2) in the cytosol. Ferredoxin NADPH linked hydrogenase, no gene assigned.

Glycine, serine and threonine metabolism
- Glycine + H+ + Lipoylprotein => CO2 + S Aminomethyldihydrolipoylprotein in the cytosol. Glycine-cleavage complex (EC 1.4.4.2), encoded by WP_035032185.1 and WP_035032187.1.

One carbon pool by folate
- 5,6,7,8-Tetrahydrofolate + S Aminomethyldihydrolipoylprotein => 5,10-Methylenetetrahydrofolate + Ammonium + Dihydrolipolprotein in the cytosol. Glycine cleavage complex (EC 2.1.2.10), encoded by WP_084683611.1 or (WP_035032183.1 and WP_084683611.1).

Glutamate metabolism
- ATP + L-Glutamate + Ammonium => ADP + L-Glutamine + H+ + Phosphate in the cytosol. Glutamine synthetase (EC 6.3.1.2), encoded by WP_035027806.1.
- L-Glutamate + H2O + NADP+ <=> 2-Oxoglutarate + H+ + NADPH + Ammonium in the cytosol. Glutamate dehydrogenase (NADP) (EC 1.4.1.4), encoded by WP_035028657.1.

Putative Transporters
- 4-Aminobutanoate [cytosol] + L-Glutamate [extracellular space] <=> L-Glutamate [cytosol] + 4-Aminobutanoate [extracellular space]. 4-aminobutyrate/glutamate antiport, no gene assigned.

Glyoxylate Metabolism
- 2 Glyoxylate + H+ => 2-Hydroxy-3-oxopropanoate + CO2 in the cytosol. Glyoxalate carboligase (EC 4.1.1.47), no gene assigned.
- ATP + (R)-Glycerate => 3-Phospho-D-glycerate + ADP + H+ in the cytosol. Glycerate kinase (EC 2.7.1.31), encoded by WP_035030718.1.

Glyoxylate and dicarboxylate metabolism
- Glycolate + O2 => Glyoxylate + Hydrogen peroxide in the cytosol. Glycolate oxidase (EC 1.1.3.15), encoded by WP_035032192.1.

Calvin cycle/Pentose phosphate pathway
- (R)-S-Lactoylglutathione <=> Reduced glutathione + Methylglyoxal in the cytosol. Glyoxalase I; Ni-dependent (EC 4.4.1.5), encoded by WP_035032136.1.

Glutathione metabolism
- 2 Reduced glutathione + Hydrogen peroxide => Oxidized glutathione + 2 H2O in the cytosol. Glutathione peridoxase (EC 1.11.1.9), encoded by WP_035029829.1.

Central Metabolism
- Myo-Inositol + NAD+ => H+ + NADH + 2-Inosose in the cytosol. Inositol 2-dehydrogenase (EC 1.1.1.18), encoded by WP_035031940.1.

Vitamins and Cofactor Biosynthesis
- FADH2 + H+ + 5,10-Methylenetetrahydrofolate => 5-Methyltetrahydrofolate + FAD in the cytosol. 5,10-methylenetetrahydrofolate reductase (FADH2) (EC 1.7.99.5), no gene assigned.
- D-4'-Phosphopantothenate + CTP + L-Cysteine => N-((R)-4-Phosphopantothenoyl)-L-cysteine + CDP + H+ + Phosphate in the cytosol. Phosphopantothenate-cysteine ligase (EC 6.3.2.5), encoded by WP_035028518.1.

Nicotinate and nicotinamide metabolism
- H+ + Nicotinate + 5-Phospho-alpha-D-ribose 1-diphosphate => Nicotinate D-ribonucleotide + Diphosphate in the cytosol. NAPRTase (EC 2.4.2.11), encoded by WP_035030025.1.

Biomass and maintenance functions
- ATP + H2O => ADP + H+ + Phosphate in the cytosol. Nucleoside-triphosphatase (ATP) (EC 3.6.4.9), encoded by WP_035028016.1 or WP_035028498.1 or WP_035030575.1.
- ATP + H2O => ADP + H+ + Phosphate in the cytosol. ATP maintenance requirement (EC 3.6.1.15, 3.6.1.3, 3.6.1.5), spontaneous (no gene).

Arabinogalactan biosynthesis
- DTDP-L-rhamnose + Undecaprenyl diphospho N-acetyl-glucosamine => DTDP + H+ + Rhamanosyl-N-acetylglucosamyl-undecaprenyl diphosphate in the cytosol. Rhamnosyltransferase (LPS O16 antigen biosynthesis), no gene assigned.

Anaplerotic Reactions
- H2O + Diphosphate => H+ + 2 Phosphate in the cytosol. Inorganic diphosphatase (EC 3.6.1.1), encoded by WP_035028183.1 or WP_035029136.1.
- ATP + Oxaloacetate => ADP + CO2 + Phosphoenolpyruvate in the cytosol. Phosphoenolpyruvate carboxykinase (EC 4.1.1.49), encoded by WP_035027676.1.

Propanoate metabolism
- ATP + Bicarbonate + Propanoyl-CoA => ADP + H+ + (S)-Methylmalonyl-CoA + Phosphate in the cytosol. Propionyl-CoA carboxylase (EC 6.4.1.3), no gene assigned.

Raffinose Metabolism
- H2O + Raffinose => D-Fructose + Melibiose in the cytosol. Raffinose hydrolyzing enzyme (EC 3.2.1.26), encoded by WP_035027487.1 or WP_035031831.1.

Alternate Carbon source
- H2O + Raffinose => D-Fructose + Melibiose in the periplasm. Raffinose hydrolase (EC 3.2.1.26), encoded by WP_035027487.1.

Pentose and glucuronate interconversions
- ATP + D-Ribulose => ADP + H+ + D-Ribulose 5-phosphate in the cytosol. RBK Dr (EC 2.7.1.16, 2.7.1.47), no gene assigned.

Glycogen and sucrose metabolism
- H2O + Sucrose 6-phosphate => Phosphate + Sucrose in the cytosol. Sucrose-phosphate phosphatase (EC 3.1.3.24), no gene assigned.

Oxidoreduction of electron transfer metabolites
- H+ + NADPH + Succinyl-CoA <=> CoA + NADP+ + Succinic semialdehyde in the cytosol. Succinyl-coA reductase (NADPH) (EC 1.2.1.76), encoded by WP_035033055.1.

Phosphate and sulfur
- 4 H+ + 3 NADPH + Sulfite => 3 H2O + Hydrogen sulfide + 3 NADP+ in the cytosol. Sulfite reductase  NADPH2 (EC 1.8.1.2), encoded by WP_035027260.1.

Lipopolysaccharide biosynthesis
- DTDP-L-rhamnose + NADP+ <=> DTDP-4-dehydro-6-deoxy-L-mannose + H+ + NADPH in the cytosol. DTDP-4-dehydrorhamnose reductase (EC 1.1.1.133), encoded by WP_035027301.1.

Glycine, serine, alanine, and threonine metabolism
- L-Allo-threonine => Acetaldehyde + Glycine in the cytosol. L-allo-Threonine Aldolase (EC 4.1.2.5), encoded by WP_035032355.1.
- L-Threonine => Acetaldehyde + Glycine in the cytosol. Threonine aldolase (EC 4.1.2.5), encoded by WP_035032355.1.

ATP-driven transport
- ATP [cytosol] + H2O [cytosol] + L-Threonine [extracellular space] => ADP [cytosol] + H+ [cytosol] + Phosphate [cytosol] + L-Threonine [cytosol]. L-threonine transport via ABC system, encoded by WP_035032476.1 and WP_035032477.1 and WP_035032480.1 and WP_035032485.1 and WP_035033260.1.

Tryptophan metabolism
- 2-Oxoglutarate + L-Tryptophan <=> L-Glutamate + Indolepyruvate in the cytosol. Tryptophan transaminase (EC 2.6.1.27), encoded by WP_035029546.1.

Aminosugar metabolism
- H2O + UDP-N-acetyl-D-glucosamine => N-Acetyl-D-mannosamine + H+ + UDP in the cytosol. UDP-N-acetyl-D-glucosamine 2-epimerase (Hydrolysis) (EC 5.1.3.7), encoded by WP_035027314.1.

Aromatic Compounds Degradation, Toluene Pathway
- H+ + NADH + O2 + Toluene => H2O + NAD+ + Benzyl alcohol in the cytosol. Toluene monooxygenase  pWW0 (EC 1.14.13, 1.14.13.), no gene assigned.